L-threonine biosynthesis in Pontibacter mucosus

Class: Amino-acid biosynthesis. Proteins placed by automatic annotation (unreviewed entries).

Sub-pathway: L-threonine from L-aspartate
Step 1 of 5: aspartate kinase (EC 2.7.2.4). Genes: C8N40_104170 (A0A2T5YJF0), C8N40_102214 (A0A2T5YPK4)
  L-aspartate + ATP = 4-phospho-L-aspartate + ADP [RHEA:23776]
Step 1 of 5: aspartate kinase (EC 2.7.2.4); homoserine dehydrogenase (EC 1.1.1.3). Genes: C8N40_105204 (A0A2T5YHW2)
  L-aspartate + ATP = 4-phospho-L-aspartate + ADP [RHEA:23776]
  L-homoserine + NAD(+) = L-aspartate 4-semialdehyde + NADH + H(+) [RHEA:15757]
  L-homoserine + NADP(+) = L-aspartate 4-semialdehyde + NADPH + H(+) [RHEA:15761]
Step 2 of 5: aspartate-semialdehyde dehydrogenase (EC 1.2.1.11). Genes: asd (C8N40_108188, A0A2T5YEZ4)
  L-aspartate 4-semialdehyde + phosphate + NADP(+) = 4-phospho-L-aspartate + NADPH + H(+) [RHEA:24284]
Step 3 of 5: homoserine dehydrogenase (EC 1.1.1.3). Genes: C8N40_102211 (A0A2T5YPJ1)
  L-homoserine + NADP(+) = L-aspartate 4-semialdehyde + NADPH + H(+) [RHEA:15761]
Step 4 of 5: homoserine kinase (EC 2.7.1.39). Genes: thrB (C8N40_105205, A0A2T5YHZ1)
  L-homoserine + ATP = O-phospho-L-homoserine + ADP + H(+) [RHEA:13985]
Step 5 of 5: threonine synthase (EC 4.2.3.1). Genes: C8N40_105206 (A0A2T5YHZ3)
  O-phospho-L-homoserine + H2O = L-threonine + phosphate [RHEA:10840]
